Siroheme biosynthesis in Diaporthe ampelina

Class: Porphyrin-containing compound metabolism. Proteins placed by automatic annotation (unreviewed entries).

Sub-pathway: sirohydrochlorin from precorrin-2
Step 1 of 1: precorrin-2 dehydrogenase (EC 1.3.1.76). Genes: UCDDA912_g10193 (A0A0G2HNV0)
  precorrin-2 + NAD(+) = sirohydrochlorin + NADH + 2 H(+) [RHEA:15613]
